A KEGG organism pathway
Organism: Geoalkalibacter subterraneus (Prokaryotes > Bacteria > Thermodesulfobacteriota > Geoalkalibacter)
Genes are placed on KEGG's reference pathway by orthology. The organism may not use every step.

## Reactions
- L-Aspartate => 4-Phospho-L-aspartate. ATP + L-Aspartate <=> ADP + 4-Phospho-L-aspartate (R00480, EC 2.7.2.4). Catalysed by aspartate kinase: GSUB_12345.
- Sulfate => Adenylyl sulfate. ATP + Sulfate <=> Diphosphate + Adenylyl sulfate (R00529, EC 2.7.7.4). Catalysed by sulfate adenylyltransferase subunit 2: GSUB_02460.
- Pyruvate + L-Aspartate 4-semialdehyde => (2S,4S)-4-Hydroxy-2,3,4,5-tetrahydrodipicolinate. L-Aspartate 4-semialdehyde + Pyruvate <=> (2S,4S)-4-Hydroxy-2,3,4,5-tetrahydrodipicolinate + H2O (R10147, EC 4.3.3.7). Catalysed by 4-hydroxy-tetrahydrodipicolinate synthase: GSUB_03000.
- (2S,4S)-4-Hydroxy-2,3,4,5-tetrahydrodipicolinate => 2,3,4,5-Tetrahydrodipicolinate. 2,3,4,5-Tetrahydrodipicolinate + NAD+ + H2O <=> (2S,4S)-4-Hydroxy-2,3,4,5-tetrahydrodipicolinate + NADH + H+ (R04198, EC 1.17.1.8). Catalysed by 4-hydroxy-tetrahydrodipicolinate reductase: GSUB_02995.
- (2S,4S)-4-Hydroxy-2,3,4,5-tetrahydrodipicolinate => 2,3,4,5-Tetrahydrodipicolinate. 2,3,4,5-Tetrahydrodipicolinate + NADP+ + H2O <=> (2S,4S)-4-Hydroxy-2,3,4,5-tetrahydrodipicolinate + NADPH + H+ (R04199, EC 1.17.1.8). Catalysed by 4-hydroxy-tetrahydrodipicolinate reductase: GSUB_02995.

## Other genes on the map
- GSUB_10885: hypothetical protein [K00133; EC 1.2.1.11]
- GSUB_13595: aspartate-semialdehyde dehydrogenase [K00133; EC 1.2.1.11]

This pathway is Monobactam biosynthesis - Geoalkalibacter subterraneus.
KEGG pathway gsb00261
Class: Metabolism > Biosynthesis of other secondary metabolites
